Path2Models BMID000000142224: Isoquinoline alkaloid biosynthesis
Organism: Kazachstania africana (strain ATCC 22294 / BCRC 22015 / CBS 2517 / CECT 1963 / NBRC 1671 / NRRL Y-8276)
2 reactions and 4 genes.
The model assigns no subsystems; reactions are grouped by the KEGG pathway of their KEGG reaction, so a group may be only a fragment of its pathway. Arrows are two-way because the pipeline did not curate directions.

reaction | equation | compartment | EC | gene rule | PMID
L-tyrosine:2-oxoglutarate aminotransferase | 2-oxoglutarate + L-tyrosine zwitterion <=> 3-(4-hydroxyphenyl)pyruvate + L-glutamate | intracellular | 2.6.1.1, 2.6.1.5, 2.6.1.57, 2.6.1.9 | ARO8 or AAT2 or AAT1 or HIS5 | -
L-Tyrosine:oxygen oxidoreductase (deaminating) | H(+) + H2O + dioxygen + L-tyrosine zwitterion <=> H(+) + NH4(+) + 3-(4-hydroxyphenyl)pyruvate + hydrogen peroxide | intracellular | 1.4.3.2 | ARO8 or AAT2 or AAT1 or HIS5 | -

Genes: ARO8, AAT2, AAT1, HIS5